Organism: Mycobacterium decipiens. Proteins placed by automatic annotation (unreviewed entries).

Member: glycine hydroxymethyltransferase (EC 2.1.2.1). Genes: glyA (B8W66_23005, A0A1X2LNP9), glyA (B8W66_20490, A0A1X2LQ46)
  (6R)-5,10-methylene-5,6,7,8-tetrahydrofolate + glycine + H2O = (6S)-5,6,7,8-tetrahydrofolate + L-serine [RHEA:15481]
Member: methenyltetrahydrofolate cyclohydrolase (EC 3.5.4.9); methylenetetrahydrofolate dehydrogenase (NADP(+)) (EC 1.5.1.5). Genes: folD (B8W66_01030, A0A1X2M0F5)
  (6R)-5,10-methenyltetrahydrofolate + H2O = (6R)-10-formyltetrahydrofolate + H(+) [RHEA:23700]
  (6R)-5,10-methylene-5,6,7,8-tetrahydrofolate + NADP(+) = (6R)-5,10-methenyltetrahydrofolate + NADPH [RHEA:22812]

Pathway: tetrahydrofolate interconversion (one-carbon metabolism) in Mycobacterium decipiens.
